Pathway: Chloroalkane and chloroalkene degradation - Micromonospora robiginosa
KEGG pathway mfeu00625
Organism: Micromonospora robiginosa (Prokaryotes > Bacteria > Actinomycetota > Micromonospora)
Derived from the reference map by orthology, which does not show that the pathway is active here.
Class: Metabolism > Xenobiotics biodegradation and metabolism

Reactions
* Formaldehyde => Formate. Formaldehyde + NAD+ + H2O <=> Formate + NADH + H+ (R00604, EC 1.2.1.46). Catalysed by glutathione-independent formaldehyde dehydrogenase: H1D33_06010.
* Chloroacetaldehyde => Chloroacetic acid. Chloroacetaldehyde + NAD+ + H2O <=> Chloroacetic acid + NADH + H+ (R05286, EC 1.2.1.3). Catalysed by aldehyde dehydrogenase (NAD+): H1D33_10625, H1D33_17420.
* Chloroacetic acid => Glycolate. Chloroacetic acid + H2O <=> Glycolate + Hydrochloric acid (R05287, EC 3.8.1.3). Catalysed by haloacetate dehalogenase: H1D33_20720.
* trans-3-Chloro-2-propene-1-ol => trans-3-Chloroallyl aldehyde. trans-3-Chloro-2-propene-1-ol + NAD+ <=> trans-3-Chloroallyl aldehyde + NADH + H+ (R05233, EC 1.1.1.1). Catalysed by S-(hydroxymethyl)glutathione dehydrogenase / alcohol dehydrogenase: H1D33_17425; alcohol dehydrogenase, propanol-preferring: H1D33_21840.
* trans-3-Chloroallyl aldehyde => trans-3-Chloroacrylic acid. trans-3-Chloroallyl aldehyde + H2O <=> trans-3-Chloroacrylic acid + 2 H+ (R05237, EC 1.2.1.3). Catalysed by aldehyde dehydrogenase (NAD+): H1D33_10625, H1D33_17420.
* cis-3-Chloro-2-propene-1-ol => cis-3-Chloroallyl aldehyde. cis-3-Chloro-2-propene-1-ol + NAD+ <=> cis-3-Chloroallyl aldehyde + NADH + H+ (R05234, EC 1.1.1.1). Catalysed by S-(hydroxymethyl)glutathione dehydrogenase / alcohol dehydrogenase: H1D33_17425; alcohol dehydrogenase, propanol-preferring: H1D33_21840.
* cis-3-Chloroallyl aldehyde => cis-3-Chloroacrylic acid. cis-3-Chloroallyl aldehyde + H2O <=> cis-3-Chloroacrylic acid + 2 H+ (R05238, EC 1.2.1.3). Catalysed by aldehyde dehydrogenase (NAD+): H1D33_10625, H1D33_17420.
